Teichoic acid biosynthesis - Hylemonella gracilis
KEGG pathway hgr00552
Organism: Hylemonella gracilis (Prokaryotes > Bacteria > Betaproteobacteria > Hylemonella)
The steps and any description are KEGG's general ones. This genome's genes are matched to them by orthology.
Class: Metabolism > Glycan biosynthesis and metabolism

Reactions
- di-trans,poly-cis-Undecaprenyl diphosphate => di-trans,poly-cis-Undecaprenyl phosphate. di-trans,poly-cis-Undecaprenyl diphosphate + H2O <=> di-trans,poly-cis-Undecaprenyl phosphate + Orthophosphate (R05627, EC 3.6.1.27). Catalysed by undecaprenyl-diphosphatase: DW355_16195.
